Protein lipoylation via exogenous pathway in Indolivaga capnocytophagoides

Class: Protein modification. Proteins placed by automatic annotation (unreviewed entries).

Sub-pathway: protein N(6)-(lipoyl)lysine from lipoate
Step 1 of 2: lipoate--protein ligase (EC 6.3.1.20). Genes: E2605_17565 (A0A4Y8KUM2)
  L-lysyl-[lipoyl-carrier protein] + (R)-lipoate + ATP = N(6)-[(R)-lipoyl]-L-lysyl-[lipoyl-carrier protein] + AMP + diphosphate + H(+) [RHEA:49288]

Not placed at a step:
Other members. Genes: E2605_17625 (A0A4Y8KZH4)
